Organism: Tetrapisispora phaffii CBS 4417. Proteins placed by automatic annotation (unreviewed entries).

Member: glycogen(starch) synthase (EC 2.4.1.11). Genes: TPHA0B03550 (TPHA_0B03550, G8BPU4), TPHA0O01130 (TPHA_0O01130, G8C1Q4)
  [(1->4)-alpha-D-glucosyl](n) + UDP-alpha-D-glucose = [(1->4)-alpha-D-glucosyl](n+1) + UDP + H(+) [RHEA:18549]
Other members. Genes: TPHA0B03910 (TPHA_0B03910, G8BPY2)

Pathway: glycogen biosynthesis (glycan biosynthesis) in Tetrapisispora phaffii CBS 4417.
